Corynebacterium-Pseudopelargi (paromita98/RECONSTRUCTION-OF-GENOME-SCALE-METABOLIC-MODEL): Reactions with no subsystem (part 2 of 2)
Organism: Corynebacterium pseudopelargi
219 reactions and 91 genes.

98. maltotetraose transport via ABC system (periplasm), EC 3.6.3.18, 7.5.2.1
   H2O [cytosol] + ATP [cytosol] + Maltotetraose [extracellular space] → Phosphate [cytosol] + H+ [cytosol] + ADP [cytosol] + Maltotetraose [cytosol]
   Genes: NZ_CP033898_1_1961603_1962733

99. magnesium (Mg+2) transport in/out via proton antiport (periplasm)
   2 H+ [cytosol] + Mg [extracellular space] ⇌ Mg [cytosol] + 2 H+ [extracellular space]
   Genes: NZ_CP033898_1_1243535_1244587

100. Mg2+-importing ATPase, EC 3.6.3.2, 7.2.2.m
   H2O [cytosol] + ATP [cytosol] + Mg [extracellular space] → Phosphate [cytosol] + H+ [cytosol] + ADP [cytosol] + Mg [cytosol]
   Genes: NZ_CP033898_1_1243535_1244587

101. trehalose transport in via proton symporter
   TRHL [extracellular space] + H+ [extracellular space] ⇌ H+ [cytosol] + TRHL [cytosol]
   Genes: NZ_CP033898_1_200239_198125

102. maltose transport in via proton symport
   Maltose [extracellular space] + H+ [extracellular space] ⇌ H+ [cytosol] + Maltose [cytosol]
   Genes: NZ_CP033898_1_1961603_1962733

103. Lead (Pb+2) ABC transporter
   H2O [cytosol] + ATP [cytosol] + Pb [cytosol] → Phosphate [cytosol] + H+ [cytosol] + ADP [cytosol] + Pb [extracellular space]
   Genes: NZ_CP033898_1_121189_118997

104. ydroxyphenylacetate transport in via proton symporter
   H+ [extracellular space] + 4-Hydroxyphenylacetate [extracellular space] ⇌ H+ [cytosol] + 4-Hydroxyphenylacetate [cytosol]
   Genes: NZ_CP033898_1_1694031_1692391

105. potassium sodium antiporter
   Na+ [extracellular space] + K+ [cytosol] ⇌ Na+ [cytosol] + K+ [extracellular space]
   Genes: NZ_CP033898_1_1637604_1635901

106. L-arabinose transport via ABC system
   H2O [cytosol] + ATP [cytosol] + D-Arabinose [extracellular space] → Phosphate [cytosol] + H+ [cytosol] + ADP [cytosol] + D-Arabinose [cytosol]
   Genes: NZ_CP033898_1_1961603_1962733

107. D-Arabinose transport via proton symport
   H+ [extracellular space] + D-Arabinose [extracellular space] ⇌ H+ [cytosol] + D-Arabinose [cytosol]
   Genes: NZ_CP033898_1_143447_142266 or NZ_CP033898_1_389434_390972

108. CoA transporter
   CoA [extracellular space] ⇌ CoA [cytosol]
   Genes: NZ_CP033898_1_2130584_2132251

109. ATP phosphohydrolase (polar-amino-acid-importing), EC 3.6.3.21
   H2O [cytosol] + ATP [cytosol] + Glycine [extracellular space] → Phosphate [cytosol] + H+ [cytosol] + ADP [cytosol] + Glycine [cytosol]
   Genes: NZ_CP033898_1_1505048_1508482 or NZ_CP033898_1_40728_40018

110. ATP phosphohydrolase (polar-amino-acid-importing), EC 3.6.3.21
   H2O [cytosol] + ATP [cytosol] + L-Serine [extracellular space] → Phosphate [cytosol] + H+ [cytosol] + ADP [cytosol] + L-Serine [cytosol]
   Genes: NZ_CP033898_1_1351728_1352456 or NZ_CP033898_1_73500_72742

111. rxn11140
   H2O [cytosol] + ATP [cytosol] + Maltodextrin [extracellular space] → Phosphate [cytosol] + H+ [cytosol] + ADP [cytosol] + Maltodextrin [cytosol]
   Genes: NZ_CP033898_1_1961603_1962733

112. ammonia transporter
   H+ [extracellular space] + NH3 [extracellular space] → H+ [cytosol] + NH3 [cytosol]
   Genes: NZ_CP033898_1_893249_894514

113. transport of lactate [extraorganism-cytosol](secondary symport)
   H+ [extracellular space] + L-Lactate [periplasm] ⇌ H+ [cytosol] + L-Lactate [cytosol]
   Genes: NZ_CP033898_1_1238588_1239880 or NZ_CP033898_1_1470352_1468706

114. L-lactate reversible transport via proton symport
   H+ [extracellular space] + L-Lactate [extracellular space] ⇌ H+ [cytosol] + L-Lactate [cytosol]
   Genes: NZ_CP033898_1_1238588_1239880 or NZ_CP033898_1_1470352_1468706

115. L-lactate transport out via proton antiport
   L-Lactate [cytosol] + H+ [extracellular space] → H+ [cytosol] + L-Lactate [extracellular space]
   Genes: NZ_CP033898_1_1238588_1239880 or NZ_CP033898_1_1470352_1468706

116. transport of fumarate [extraorganism-cytosol](secondary symport)
   H+ [extracellular space] + Fumarate [periplasm] ⇌ H+ [cytosol] + Fumarate [cytosol]
   Genes: NZ_CP033898_1_1200581_1201750 or NZ_CP033898_1_143447_142266 or NZ_CP033898_1_2163451_2164764 or NZ_CP033898_1_557312_558517

117. Transport of dicarboxylates, extracellular, EC 2.A.56.-.-
   2 H+ [extracellular space] + Fumarate [extracellular space] ⇌ 2 H+ [cytosol] + Fumarate [cytosol]
   Genes: NZ_CP033898_1_1200581_1201750 or NZ_CP033898_1_143447_142266 or NZ_CP033898_1_2163451_2164764 or NZ_CP033898_1_557312_558517

118. FUMt3
   Fumarate [cytosol] + H+ [extracellular space] → H+ [cytosol] + Fumarate [extracellular space]
   Genes: NZ_CP033898_1_1200581_1201750 or NZ_CP033898_1_143447_142266 or NZ_CP033898_1_2163451_2164764 or NZ_CP033898_1_557312_558517

119. transport of no3- [extraorganism-cytosol](secondary symport)
   H+ [extracellular space] + Nitrate [periplasm] ⇌ H+ [cytosol] + Nitrate [cytosol]
   Genes: NZ_CP033898_1_1451571_1452887

120. nitrate transport in via proton symport
   H+ [extracellular space] + Nitrate [extracellular space] ⇌ H+ [cytosol] + Nitrate [cytosol]
   Genes: NZ_CP033898_1_1451571_1452887

121. NO3t3
   H+ [extracellular space] + Nitrate [cytosol] → H+ [cytosol] + Nitrate [extracellular space]
   Genes: NZ_CP033898_1_1451571_1452887

122. transport of benzoate [periplasm-cytosol](secondary symport) irreversible
   H+ [extracellular space] + Benzoate [extracellular space] ⇌ H+ [cytosol] + Benzoate [cytosol]
   Genes: NZ_CP033898_1_557312_558517

123. transport of l-tyrosine [extraorganism-cytosol](secondary symport)
   H+ [extracellular space] + L-Tyrosine [periplasm] ⇌ H+ [cytosol] + L-Tyrosine [cytosol]
   Genes: NZ_CP033898_1_1531292_1532620

124. TYRt6, EC 2.A.3.1.-
   H+ [extracellular space] + L-Tyrosine [extracellular space] ⇌ H+ [cytosol] + L-Tyrosine [cytosol]
   Genes: NZ_CP033898_1_1531292_1532620

125. L-tyrosine transport in via proton antiport (vacuolar)
   L-Tyrosine [cytosol] + H+ [extracellular space] → H+ [cytosol] + L-Tyrosine [extracellular space]
   Genes: NZ_CP033898_1_1531292_1532620

126. transport of fe+2 [extraorganism-cytosol](secondary symport)
   H+ [extracellular space] + Fe2+ [periplasm] → H+ [cytosol] + Fe2+ [cytosol]
   Genes: NZ_CP033898_1_1590967_1592112

127. Transport of Fe2+
   H+ [extracellular space] + Fe2+ [extracellular space] ⇌ H+ [cytosol] + Fe2+ [cytosol]
   Genes: NZ_CP033898_1_1590967_1592112

128. iron (Fe+2) transport out via proton antiport (periplasm)
   Fe2+ [cytosol] + H+ [extracellular space] → H+ [cytosol] + Fe2+ [extracellular space]
   Genes: NZ_CP033898_1_1590967_1592112

129. iron (II) transport via ABC system
   H2O [cytosol] + ATP [cytosol] + Fe2+ [extracellular space] → Phosphate [cytosol] + H+ [cytosol] + ADP [cytosol] + Fe2+ [cytosol]
   Genes: NZ_CP033898_1_121189_118997 or NZ_CP033898_1_2021310_2020597 or NZ_CP033898_1_2201266_2200343 or NZ_CP033898_1_2306790_2307884 or NZ_CP033898_1_657061_655349 or NZ_CP033898_1_956006_956845

130. Glycerol transport via proton symport
   H+ [extracellular space] + Glycerol [extracellular space] → H+ [cytosol] + Glycerol [cytosol]
   Genes: NZ_CP033898_1_168461_169690

131. Itaconate transport via proton symport
   2 H+ [extracellular space] + Itaconate [extracellular space] ⇌ 2 H+ [cytosol] + Itaconate [cytosol]
   Genes: NZ_CP033898_1_557237_558493

132. NADH-Ubiquinone Oxidoreductase (Na+ translocating)
   H+ [cytosol] + NADH [cytosol] + 2 Na+ [cytosol] + Ubiquinone-8 [cytosol] → NAD [cytosol] + 2 Na+ [extracellular space] + Ubiquinol-8 [cytosol]
   Genes: NZ_CP033898_1_1451571_1452887 or NZ_CP033898_1_1483356_1484900 or NZ_CP033898_1_151942_150032 or NZ_CP033898_1_155292_156668 or NZ_CP033898_1_1637604_1635901 or NZ_CP033898_1_2189287_2191515 or NZ_CP033898_1_221128_222396 or NZ_CP033898_1_333909_335171 or NZ_CP033898_1_500803_501996 or NZ_CP033898_1_557312_558517 or NZ_CP033898_1_646010_647692 or NZ_CP033898_1_882901_884310

133. D-mannose transport via ABC system
   H2O [cytosol] + ATP [cytosol] + D-Mannose [extracellular space] → Phosphate [cytosol] + H+ [cytosol] + ADP [cytosol] + D-Mannose [cytosol]
   Genes: NZ_CP033898_1_1544183_1542612 or NZ_CP033898_1_1961603_1962733

134. D-mannitol transport via ABC system
   H2O [cytosol] + ATP [cytosol] + D-Mannitol [extracellular space] → Phosphate [cytosol] + H+ [cytosol] + ADP [cytosol] + D-Mannitol [cytosol]
   Genes: NZ_CP033898_1_1961603_1962733

135. Deoxycholate transporter
   H+ [cytosol] + Deoxycholate [cytosol] ⇌ H+ [extracellular space] + Deoxycholate [extracellular space]
   Genes: NZ_CP033898_1_389434_390972

136. H2Ot5
   H2O [extracellular space] ⇌ H2O [cytosol]

137. CO2 transporter via diffusion
   CO2 [extracellular space] ⇌ CO2 [cytosol]

138. O2 transport via diffusion
   O2 [extracellular space] ⇌ O2 [cytosol]

139. 5-Methylthio-D-ribose transport in/out via proton symport
   H+ [extracellular space] + 5-Methylthio-D-ribose [extracellular space] ⇌ H+ [cytosol] + 5-Methylthio-D-ribose [cytosol]

140. Urea transport via facilitate diffusion
   Urea [extracellular space] ⇌ Urea [cytosol]

141. (R)-Propane-1,2-diol transport via diffusion (extracellular to periplasm)
   (R)-1,2-Propanediol [cytosol] ⇌ (R)-1,2-Propanediol [extracellular space]

142. (S)-Propane-1,2-diol transport via diffusion (extracellular to periplasm)
   1,2-Propanediol [cytosol] ⇌ 1,2-Propanediol [extracellular space]

143. acetaldehyde transport via diffusion (extracellular to periplasm)
   Acetaldehyde [cytosol] ⇌ Acetaldehyde [extracellular space]

144. Cyanide transport via diffusion (extracellular to periplasm)
   HCN [cytosol] ⇌ HCN [extracellular space]

145. Dimethyl sulfoxide transport via diffusion (extracellular to periplasm)
   DMSO [cytosol] ⇌ DMSO [extracellular space]

146. Dimethyl sulfide transport via diffusion (extracellular to periplasm)
   Methyl sulfide [cytosol] ⇌ Methyl sulfide [extracellular space]

147. ethanol transport via diffusion (extracellular to periplasm)
   Ethanol [cytosol] ⇌ Ethanol [extracellular space]

148. formaldehyde transport via diffusion (extracellular to periplasm)
   Formaldehyde [cytosol] ⇌ Formaldehyde [extracellular space]

149. Glyceraldehyde transport via diffusion (extracellular to periplasm)
   D-Glyceraldehyde [cytosol] ⇌ D-Glyceraldehyde [extracellular space]

150. hydrogen peroxide transport via diffusion (external)
   H2O2 [cytosol] ⇌ H2O2 [extracellular space]

151. h2s transport (periplasm)
   H+ [cytosol] + H2S [cytosol] ⇌ H+ [extracellular space] + H2S [extracellular space]

152. Indole transport via diffusion (extracellular to periplasm)
   indol [cytosol] ⇌ indol [extracellular space]

153. molybdate transport via diffusion (extracellular to periplasm)
   Molybdate [cytosol] ⇌ Molybdate [extracellular space]

154. nitrious oxide transport via diffusion (extracellular to periplasm)
   Nitrous oxide [cytosol] ⇌ Nitrous oxide [extracellular space]

155. nitric oxide transport via diffusion (extracellular to periplasm)
   NO [cytosol] ⇌ NO [extracellular space]

156. propanal transport via diffusion (extracellular to periplasm)
   Propanal [cytosol] ⇌ Propanal [extracellular space]

157. Trimethylamine N-oxide transport via diffusion (extracellular to periplasm)
   (CH3)3NO [cytosol] ⇌ (CH3)3NO [extracellular space]

158. Methanethiol Transport
   MTTL [extracellular space] ⇌ MTTL [cytosol]

159. Methane Transport
   Methane [extracellular space] ⇌ Methane [cytosol]

160. CO transporter via diffusion
   H+ [extracellular space] + CO [cytosol] ⇌ H+ [cytosol] + CO [extracellular space]

161. Methanol diffusion
   Methanol [extracellular space] ⇌ Methanol [cytosol]

162. Nitrogen exchange, diffusion
   N2 [extracellular space] ⇌ N2 [cytosol]

163. Ex16
   hn [extracellular space] ⇌ hn [cytosol]

164. TrnRxn_cpd03662
   n-Butanol [cytosol] ⇌ n-Butanol [extracellular space]

165. Acetone diffusion
   Acetone [cytosol] ⇌ Acetone [extracellular space]

166. rxn90023_c0
   1,3-Propanediol [cytosol] ⇌ 1,3-Propanediol [extracellular space]

167. Heme transport via ABC system
   H2O [cytosol] + ATP [cytosol] + Heme [extracellular space] → Phosphate [cytosol] + H+ [cytosol] + ADP [cytosol] + Heme [cytosol]
   Genes: NZ_CP033898_1_657061_655349

168. heme-transporting ATPase, EC 3.6.3.41
   H2O [cytosol] + ATP [cytosol] + Heme [cytosol] → Phosphate [cytosol] + H+ [cytosol] + ADP [cytosol] + Heme [extracellular space]
   Genes: NZ_CP033898_1_657061_655349

169. zinc transport via ABC system, EC 3.A.1.15.-, 7.2.2.s
   H2O [cytosol] + ATP [cytosol] + Zn2+ [extracellular space] → Phosphate [cytosol] + H+ [cytosol] + ADP [cytosol] + Zn2+ [cytosol]
   Genes: NZ_CP033898_1_121171_118997 or NZ_CP033898_1_1946832_1943302 or NZ_CP033898_1_318067_319887

170. Zn2+-exporting ATPase, EC 3.6.3.5, 7.2.2.j
   H2O [cytosol] + ATP [cytosol] + Zn2+ [cytosol] → Phosphate [cytosol] + H+ [cytosol] + ADP [cytosol] + Zn2+ [extracellular space]
   Genes: NZ_CP033898_1_121171_118997 or NZ_CP033898_1_1946832_1943302 or NZ_CP033898_1_318067_319887

171. zinc (Zn+2) transport out via proton antiport (periplasm)
   Zn2+ [cytosol] + 2 H+ [extracellular space] ⇌ 2 H+ [cytosol] + Zn2+ [extracellular space]
   Genes: NZ_CP033898_1_1553378_1552689

172. ATP phosphohydrolase (polar-amino-acid-importing), EC 3.6.3.21
   H2O [cytosol] + ATP [cytosol] + L-Lysine [extracellular space] → Phosphate [cytosol] + H+ [cytosol] + ADP [cytosol] + L-Lysine [cytosol]
   Genes: NZ_CP033898_1_1351728_1352456

173. L-lysine transport out via proton antiport reversible
   L-Lysine [cytosol] + H+ [extracellular space] → H+ [cytosol] + L-Lysine [extracellular space]
   Genes: NZ_CP033898_1_1531292_1532620 or NZ_CP033898_1_220948_222462 or NZ_CP033898_1_381864_380458 or NZ_CP033898_1_389434_390972

174. Lysine transporter
   L-Lysine [extracellular space] + H+ [extracellular space] ⇌ H+ [cytosol] + L-Lysine [cytosol]
   Genes: NZ_CP033898_1_1531292_1532620 or NZ_CP033898_1_220948_222462 or NZ_CP033898_1_381864_380458 or NZ_CP033898_1_389434_390972

175. ATP phosphohydrolase (polar-amino-acid-importing), EC 3.6.3.21, 3.A.1.3.-
   H2O [cytosol] + ATP [cytosol] + L-Arginine [extracellular space] → Phosphate [cytosol] + H+ [cytosol] + ADP [cytosol] + L-Arginine [cytosol]
   Genes: NZ_CP033898_1_1351728_1352456 or NZ_CP033898_1_73500_72742

176. Arginine symporter
   L-Arginine [extracellular space] + H+ [extracellular space] ⇌ H+ [cytosol] + L-Arginine [cytosol]
   Genes: NZ_CP033898_1_1531292_1532620 or NZ_CP033898_1_381864_380458 or NZ_CP033898_1_389434_390972

177. L-arginine transport out via proton antiport (cytoplasm to periplasm)
   L-Arginine [cytosol] + H+ [extracellular space] → H+ [cytosol] + L-Arginine [extracellular space]
   Genes: NZ_CP033898_1_1531292_1532620 or NZ_CP033898_1_381864_380458 or NZ_CP033898_1_389434_390972

178. putrescine transport via ABC system, EC 3.6.3.31
   H2O [cytosol] + ATP [cytosol] + Putrescine [extracellular space] → Phosphate [cytosol] + H+ [cytosol] + ADP [cytosol] + Putrescine [cytosol]
   Genes: NZ_CP033898_1_1961603_1962733 or NZ_CP033898_1_956006_957028

179. putrescine transport in via proton antiport, irreversible
   Putrescine [cytosol] + H+ [extracellular space] → H+ [cytosol] + Putrescine [extracellular space]
   Genes: NZ_CP033898_1_1531292_1532620 or NZ_CP033898_1_381864_380458 or NZ_CP033898_1_649096_647813

180. Transport of putrescine, extracellular
   Putrescine [extracellular space] + H+ [extracellular space] → H+ [cytosol] + Putrescine [cytosol]
   Genes: NZ_CP033898_1_1531292_1532620 or NZ_CP033898_1_381864_380458 or NZ_CP033898_1_649096_647813

181. ATP phosphohydrolase (polar-amino-acid-importing), EC 3.6.3.21
   H2O [cytosol] + ATP [cytosol] + L-Histidine [extracellular space] → Phosphate [cytosol] + H+ [cytosol] + ADP [cytosol] + L-Histidine [cytosol]
   Genes: NZ_CP033898_1_1351728_1352456 or NZ_CP033898_1_1902583_1903548 or NZ_CP033898_1_73500_72742

182. HISt2
   L-Histidine [extracellular space] + H+ [extracellular space] ⇌ H+ [cytosol] + L-Histidine [cytosol]
   Genes: NZ_CP033898_1_1531292_1532620 or NZ_CP033898_1_2281230_2279854 or NZ_CP033898_1_389434_390972 or NZ_CP033898_1_756875_758098

183. L-histidine transport in via proton antiport (vacuolar)
   L-Histidine [cytosol] + H+ [extracellular space] → H+ [cytosol] + L-Histidine [extracellular space]
   Genes: NZ_CP033898_1_1531292_1532620 or NZ_CP033898_1_2281230_2279854 or NZ_CP033898_1_389434_390972 or NZ_CP033898_1_756875_758098

184. Cobalt-ABC transport
   H2O [cytosol] + ATP [cytosol] + Co2+ [extracellular space] → Phosphate [cytosol] + H+ [cytosol] + ADP [cytosol] + Co2+ [cytosol]
   Genes: NZ_CP033898_1_121171_118997 or NZ_CP033898_1_1506833_1508494 or NZ_CP033898_1_1613420_1612782

185. Cobalt (Co+2) ABC transporter (periplasm)
   H2O [cytosol] + ATP [cytosol] + Co2+ [cytosol] → Phosphate [cytosol] + H+ [cytosol] + ADP [cytosol] + Co2+ [extracellular space]
   Genes: NZ_CP033898_1_121171_118997 or NZ_CP033898_1_1506833_1508494 or NZ_CP033898_1_1613420_1612782

186. cobalt (Co+2) transport out via proton antiport (periplasm)
   Co2+ [cytosol] + 2 H+ [extracellular space] ⇌ 2 H+ [cytosol] + Co2+ [extracellular space]
   Genes: NZ_CP033898_1_1930633_1929035

187. ATP phosphohydrolase (polar-amino-acid-importing), EC 3.6.3.21
   H2O [cytosol] + ATP [cytosol] + L-Threonine [extracellular space] → Phosphate [cytosol] + H+ [cytosol] + ADP [cytosol] + L-Threonine [cytosol]
   Genes: NZ_CP033898_1_1351728_1352456 or NZ_CP033898_1_73500_72742

188. THRt2
   L-Threonine [extracellular space] + H+ [extracellular space] ⇌ H+ [cytosol] + L-Threonine [cytosol]
   Genes: NZ_CP033898_1_1531280_1532611 or NZ_CP033898_1_364766_363411

189. L-threonine efflux transport via proton antiport (periplasm)
   L-Threonine [cytosol] + H+ [extracellular space] → H+ [cytosol] + L-Threonine [extracellular space]
   Genes: NZ_CP033898_1_1531280_1532611 or NZ_CP033898_1_364766_363411

190. L-threonine  via sodium symport (periplasm)
   L-Threonine [extracellular space] + Na+ [extracellular space] ⇌ L-Threonine [cytosol] + Na+ [cytosol]
   Genes: NZ_CP033898_1_1531280_1532611 or NZ_CP033898_1_364766_363411

191. transport of l-threonine [cytosol-extraorganism](secondary antiport)
   L-Threonine [cytosol] + H+ [extracellular space] ⇌ H+ [cytosol] + L-Threonine [periplasm]
   Genes: NZ_CP033898_1_1531280_1532611 or NZ_CP033898_1_364766_363411

192. L-arabinose transport via ABC system
   H2O [cytosol] + ATP [cytosol] + L-Arabinose [extracellular space] → Phosphate [cytosol] + H+ [cytosol] + ADP [cytosol] + L-Arabinose [cytosol]
   Genes: NZ_CP033898_1_1961603_1962733

193. L-arabinose transport via proton symport
   L-Arabinose [extracellular space] + H+ [extracellular space] ⇌ H+ [cytosol] + L-Arabinose [cytosol]
   Genes: NZ_CP033898_1_143447_142266 or NZ_CP033898_1_389434_390972

194. L-arabinose transport via proton antiport (periplasm)
   L-Arabinose [cytosol] + H+ [extracellular space] → H+ [cytosol] + L-Arabinose [extracellular space]
   Genes: NZ_CP033898_1_143447_142266 or NZ_CP033898_1_389434_390972

195. nickel transport via ABC system, EC 3.6.3.24, 7.2.2.i
   H2O [cytosol] + ATP [cytosol] + Ni2+ [extracellular space] → Phosphate [cytosol] + H+ [cytosol] + ADP [cytosol] + Ni2+ [cytosol]
   Genes: NZ_CP033898_1_121171_118997 or NZ_CP033898_1_1506833_1508494 or NZ_CP033898_1_1547751_1546306

196. Nickle (Ni+2) ABC transporter (periplasm)
   H2O [cytosol] + ATP [cytosol] + Ni2+ [cytosol] → Phosphate [cytosol] + H+ [cytosol] + ADP [cytosol] + Ni2+ [extracellular space]
   Genes: NZ_CP033898_1_121171_118997 or NZ_CP033898_1_1506833_1508494 or NZ_CP033898_1_1547751_1546306

197. spermidine transport via ABC system, EC 3.6.3.31
   H2O [cytosol] + ATP [cytosol] + Spermidine [extracellular space] → Phosphate [cytosol] + H+ [cytosol] + ADP [cytosol] + Spermidine [cytosol]
   Genes: NZ_CP033898_1_1961603_1962733 or NZ_CP033898_1_956006_957028

198. spermidine transport in via proton antiport
   Spermidine [cytosol] + H+ [extracellular space] → H+ [cytosol] + Spermidine [extracellular space]
   Genes: NZ_CP033898_1_381864_380458

199. Transport of spermidine, extracellular
   Spermidine [extracellular space] + H+ [extracellular space] → H+ [cytosol] + Spermidine [cytosol]
   Genes: NZ_CP033898_1_381864_380458

200. nonpolar-amino-acid-transporting ATPase, EC 3.6.3.22
   H2O [cytosol] + ATP [cytosol] + L-Methionine [extracellular space] → Phosphate [cytosol] + H+ [cytosol] + ADP [cytosol] + L-Methionine [cytosol]
   Genes: NZ_CP033898_1_1902583_1903548

201. L-methionine transport out via proton antiport
   L-Methionine [cytosol] + H+ [extracellular space] → H+ [cytosol] + L-Methionine [extracellular space]
   Genes: NZ_CP033898_1_1531292_1532620 or NZ_CP033898_1_1557547_1559136

202. L-methionine reversible transport via proton symport
   H+ [extracellular space] + L-Methionine [extracellular space] ⇌ H+ [cytosol] + L-Methionine [cytosol]
   Genes: NZ_CP033898_1_1531292_1532620 or NZ_CP033898_1_1557547_1559136

203. ATP phosphohydrolase (polar-amino-acid-importing), EC 3.6.3.21
   H2O [cytosol] + ATP [cytosol] + L-Cysteine [extracellular space] → Phosphate [cytosol] + H+ [cytosol] + ADP [cytosol] + L-Cysteine [cytosol]
   Genes: NZ_CP033898_1_1351728_1352459

204. L-cysteine export via ABC system (cytoplasm to periplasm)
   H2O [cytosol] + ATP [cytosol] + L-Cysteine [cytosol] → Phosphate [cytosol] + H+ [cytosol] + ADP [cytosol] + L-Cysteine [extracellular space]
   Genes: NZ_CP033898_1_1351728_1352459

205. L-cysteine reversible transport via proton symport
   H+ [extracellular space] + L-Cysteine [extracellular space] ⇌ H+ [cytosol] + L-Cysteine [cytosol]
   Genes: NZ_CP033898_1_1531280_1532611 or NZ_CP033898_1_333909_335171

206. L-asparagine transport in via proton symport
   H+ [extracellular space] + L-Asparagine [extracellular space] ⇌ H+ [cytosol] + L-Asparagine [cytosol]
   Genes: NZ_CP033898_1_1531280_1532611 or NZ_CP033898_1_2163451_2164764

207. L-asparagine transport in via proton antiport (vacuolar)
   L-Asparagine [cytosol] + H+ [extracellular space] → H+ [cytosol] + L-Asparagine [extracellular space]
   Genes: NZ_CP033898_1_1531280_1532611 or NZ_CP033898_1_2163451_2164764

208. L-asparagine transport via ABC system (periplasm), EC 3.6.3.21
   H2O [cytosol] + ATP [cytosol] + L-Asparagine [extracellular space] → Phosphate [cytosol] + H+ [cytosol] + ADP [cytosol] + L-Asparagine [cytosol]
   Genes: NZ_CP033898_1_1351728_1352456 or NZ_CP033898_1_73500_72742

209. calcium efflux  via ABC system, EC 3.6.3.-, 3.6.3.8, 7.2.2.h
   H2O [cytosol] + ATP [cytosol] + Ca2+ [cytosol] → Phosphate [cytosol] + H+ [cytosol] + ADP [cytosol] + Ca2+ [extracellular space]
   Genes: NZ_CP033898_1_121171_118997

210. calcium transport via ABC system, EC 3.6.3.-
   H2O [cytosol] + ATP [cytosol] + Ca2+ [extracellular space] → Phosphate [cytosol] + H+ [cytosol] + ADP [cytosol] + Ca2+ [cytosol]
   Genes: NZ_CP033898_1_121171_118997

211. Cadmium-translocating P-type ATPase, EC 3.6.3.3, 3.6.3.46, 3.A.3.-.-
   H2O [cytosol] + ATP [cytosol] + Cd2+ [cytosol] → Phosphate [cytosol] + H+ [cytosol] + ADP [cytosol] + Cd2+ [extracellular space]
   Genes: NZ_CP033898_1_121189_118997

212. cadmium transport in via ABC system
   H2O [cytosol] + ATP [cytosol] + Cd2+ [extracellular space] → Phosphate [cytosol] + H+ [cytosol] + ADP [cytosol] + Cd2+ [cytosol]
   Genes: NZ_CP033898_1_121189_118997

213. Copper-transporting ATPase, EC 3.6.3.-, 3.6.3.4, 3.A.3.-.-
   H2O [cytosol] + ATP [cytosol] + Cu2+ [cytosol] → Phosphate [cytosol] + H+ [cytosol] + ADP [cytosol] + Cu2+ [extracellular space]
   Genes: NZ_CP033898_1_121171_118997

214. Copper transport via ABC system
   H2O [cytosol] + ATP [cytosol] + Cu2+ [extracellular space] → Phosphate [cytosol] + H+ [cytosol] + ADP [cytosol] + Cu2+ [cytosol]
   Genes: NZ_CP033898_1_121171_118997

215. nitrite transport in via proton symport, reversible
   H+ [extracellular space] + Nitrite [extracellular space] ⇌ H+ [cytosol] + Nitrite [cytosol]
   Genes: NZ_CP033898_1_1451571_1452887

216. nitrite transport out via proton antiport
   H+ [extracellular space] + Nitrite [cytosol] → H+ [cytosol] + Nitrite [extracellular space]
   Genes: NZ_CP033898_1_1451571_1452887

217. Transport of succinate, extracellular, EC 2.A.56.-.-
   2 H+ [extracellular space] + Succinate [extracellular space] ⇌ 2 H+ [cytosol] + Succinate [cytosol]
   Genes: NZ_CP033898_1_143447_142266 or NZ_CP033898_1_1930633_1929035 or NZ_CP033898_1_2163451_2164764 or NZ_CP033898_1_557312_558517

218. succinate transport out via proton antiport (periplasm)
   Succinate [cytosol] + H+ [extracellular space] → H+ [cytosol] + Succinate [extracellular space]
   Genes: NZ_CP033898_1_143447_142266 or NZ_CP033898_1_1930633_1929035 or NZ_CP033898_1_2163451_2164764 or NZ_CP033898_1_557312_558517

219. Succinate transport via ABC system
   H2O [cytosol] + ATP [cytosol] + Succinate [extracellular space] → Phosphate [cytosol] + H+ [cytosol] + ADP [cytosol] + Succinate [cytosol]
   Genes: NZ_CP033898_1_2141484_2139556